# Phytohormone action > cytokinin > biosynthesis

Organism: Erigeron canadensis
Source: MapMan bin assignment (PLAZA 5.0)

Phytohormone action > cytokinin > biosynthesis > adenylate isopentenyltransferase (6):
- ECA247G2170
- ECA234G4079
- ECA240G4504
- ECA248G0389
- ECA236G0106
- ECA246G1376

Phytohormone action > cytokinin > biosynthesis > cytokinin phosphoribohydrolase (8):
ECA233G2247, ECA248G2301, ECA246G2075, ECA238G4619, ECA233G2234, ECA233G2762, ECA232G0335, ECA238G2862

Identifier: 11.4.1
Parent bin: Phytohormone action > cytokinin
Child terms with annotated genes: Phytohormone action > cytokinin > biosynthesis > adenylate isopentenyltransferase (6); Phytohormone action > cytokinin > biosynthesis > cytokinin phosphoribohydrolase (8)
